3-deoxy-D-manno-octulosonate biosynthesis in Sphaerotilus montanus

Class: Carbohydrate biosynthesis. Proteins placed by automatic annotation (unreviewed entries).

Sub-pathway: 3-deoxy-D-manno-octulosonate from D-ribulose 5-phosphate
Step 2 of 3: 3-deoxy-8-phosphooctulonate synthase (EC 2.5.1.55). Genes: kdsA (BDD16_000552, A0A7Y9QUI2)
  D-arabinose 5-phosphate + phosphoenolpyruvate + H2O = 3-deoxy-alpha-D-manno-2-octulosonate-8-phosphate + phosphate [RHEA:14053]
